Riboflavin metabolism in unclassified Sutterella (metagenomic species pangenome msp_0466)
Subsystem of Gut microbiome atlas model msp_0466, a genome-scale metabolic model of unclassified Sutterella (metagenomic species pangenome msp_0466). It holds 8 reactions.
The model file names no subsystems; reactions are grouped by the subsystem or pathway that their identifiers have in BiGG, VMH, KEGG or MetaCyc, so a group may be only a fragment of its pathway.

1. 2,5-Diamino-6-hydroxy-4-(5-phosphoribosylamino)-pyrimidine (rxn02475), EC 3.5.4.26
   H2O + H+ + 2,5-Diamino-6-(5'-phosphoribosylamino)-4-pyrimidineone -> NH3 + 5-Amino-6--5-phosphoribosylaminouracil  (cytosol)

2. 5-amino-6-(5-phosphoribitylamino)uracil:NADP+ 1'-oxidoreductase (rxn02474), EC 1.1.1.193
   NADPH + H+ + 5-Amino-6--5-phosphoribosylaminouracil -> NADP + 5-Amino-6--5-phosphoribitylaminouracil  (cytosol)

3. pyrimidine phosphatase (rxn05039), EC 3.1.3.-
   H2O + 5-Amino-6--5-phosphoribitylaminouracil -> Phosphate + H+ + 4--1-D-Ribitylamino-5-aminouracil  (cytosol)

4. 6,7-Dimethyl-8-(1-D-ribityl)lumazine:6,7-dimethyl-8-(1-D-ribityl) (rxn03080), EC 2.5.1.9
   4--1-D-Ribitylamino-5-aminouracil + 3-4-dihydroxy-2-butanone4-phosphate <-> 2 H2O + Phosphate + H+ + 6-7-Dimethyl-8--1-D-ribityllumazine  (cytosol)

5. 6,7-Dimethyl-8-(1-D-ribityl)lumazine:6,7-dimethyl-8-(1-D-ribityl) (rxn00048), EC 2.5.1.9
   2 6-7-Dimethyl-8--1-D-ribityllumazine -> Riboflavin + 4--1-D-Ribitylamino-5-aminouracil  (cytosol)

6. ATP:riboflavin 5'-phosphotransferase (rxn00392), EC 2.7.1.26
   ATP + Riboflavin -> ADP + FMN  (cytosol)

7. ATP:FMN adenylyltransferase (rxn00122), EC 2.7.7.2
   ATP + FMN -> PPi + FAD  (cytosol)

8. Riboflavin-5-phosphate phosphohydrolase (acid optimum) (rxn00391), EC 3.1.3.2
   H2O + FMN -> Phosphate + H+ + Riboflavin  (cytosol)